Tetrahydrofolate interconversion in Leishmania infantum

Class: One-carbon metabolism. Proteins placed by automatic annotation (unreviewed entries).

Member: glycine hydroxymethyltransferase (EC 2.1.2.1). Genes: SHMT-S (LINJ_14_1400, A4HW78), SHMT-L (LINJ_28_2530, A4I3W7)
  (6R)-5,10-methylene-5,6,7,8-tetrahydrofolate + glycine + H2O = (6S)-5,6,7,8-tetrahydrofolate + L-serine [RHEA:15481]
Other members. Genes: FTHS (LINJ_30_2590, A4I5T5), LINJ_36_6670 (A4IC95)
